Organism: Chenopodium quinoa
Source: MapMan bin assignment (PLAZA 5.0)

Genes assigned to this bin (2):
- LOC110698644 (pre-mRNA-processing-splicing factor 8A-like)
- LOC110703231 (pre-mRNA-processing-splicing factor 8A-like)

MapMan bin: RNA processing > pre-mRNA splicing > U2-type-intron-specific major spliceosome > U5 small nuclear ribonucleoprotein particle (snRNP) > protein factor (PRPF8/SUS2)
Identifier: 16.2.1.4.4
Parent bin: RNA processing > pre-mRNA splicing > U2-type-intron-specific major spliceosome > U5 small nuclear ribonucleoprotein particle (snRNP)
